AGORA2 Enterococcus faecium ERR2221317: NAD metabolism
Organism: Enterococcus faecium ERR2221317
10 reactions and 8 genes.

1. NAD Kinase (NADK), EC 2.7.1.23
   ATP + NAD+ -> ADP + H+ + NADP+  (cytosol)
   Genes: ERR2221317.contigs.RAST.CDS.590

2. NAD kinase (dTTP) (NADK2), EC 2.7.1.23
   dTTP + NAD+ -> dTDP + H+ + NADP+  (cytosol)
   Genes: ERR2221317.contigs.RAST.CDS.590

3. NADH peroxidase (NPR)
   Hydrogen peroxide + H+ + NADH -> 2 H2O + NAD+  (cytosol)
   Genes: ERR2221317.contigs.RAST.CDS.1084

4. Purine-Nucleoside Phosphorylase (PNP), EC 2.4.2.-, 2.4.2.1
   phosphate + N-Ribosylnicotinamide <-> H+ + Nicotinamide + alpha-D-Ribose 1-phosphate  (cytosol)
   Genes: ERR2221317.contigs.RAST.CDS.1484 or ERR2221317.contigs.RAST.CDS.1483

5. nicotinamidase (NNAM), EC 3.5.1.19
   H2O + Nicotinamide -> Nicotinate + Ammonium  (cytosol)
   Genes: ERR2221317.contigs.RAST.CDS.1570

6. NAPRTase (NAPRT), EC 2.4.2.11
   H+ + Nicotinate + 5-Phospho-alpha-D-ribose 1-diphosphate -> Nicotinate D-ribonucleotide + Diphosphate  (cytosol)
   Genes: ERR2221317.contigs.RAST.CDS.803

7. Nicotinate-Nucleotide Adenylyltransferase (NNATr), EC 2.7.7.1, 2.7.7.18
   ATP + H+ + Nicotinate D-ribonucleotide -> Deamino-NAD+ + Diphosphate  (cytosol)
   Genes: ERR2221317.contigs.RAST.CDS.2813

8. NAD synthase (nh3) (NADS1), EC 6.3.1.5, 6.3.5.1
   ATP + Deamino-NAD+ + Ammonium -> AMP + H+ + NAD+ + Diphosphate  (cytosol)
   Genes: ERR2221317.contigs.RAST.CDS.804

9. Nicotinate-nucleotide dimethylbenzimidazole phosphoribosyltransferase (NNDMBRT), EC 2.4.2.21
   5,6-Dimethylbenzimidazole + Nicotinate D-ribonucleotide -> N1-(5-Phospho-alpha-D-ribosyl)-5,6-dimethylbenzimidazole + H+ + Nicotinate  (cytosol)

10. nucleotide phosphatase (NP1_r), EC 2.4.2.1
   H+ + Nicotinate + alpha-D-Ribose 1-phosphate <-> Nicotinate D-ribonucleoside + phosphate  (cytosol)
   Genes: ERR2221317.contigs.RAST.CDS.1484 or ERR2221317.contigs.RAST.CDS.1483